Protein translocation > chloroplast > thylakoid membrane Sec1 translocation system > component SecE1
Beta vulgaris subsp. vulgaris, MapMan bin assignment (MapMan store resource 534)

Identifier: 23.1.5.3
Parent bin: Protein translocation > chloroplast > thylakoid membrane Sec1 translocation system

Genes assigned to this bin (1):
- bv5_124050_iyue
